AGORA2 Pediococcus acidilactici ERR2221293: Vitamin B12 metabolism
Organism: Pediococcus acidilactici ERR2221293
6 reactions and 1 gene.
Reactions are grouped by the subsystem they have in other AGORA2 strains.

1. Cobinamide adenyltransferase, EC 2.5.1.17
   ATP + Cobinamide + H+ <-> Adenosyl cobinamide + triphosphate(5-)  (cytoplasm)

2. Adenosyl cobinamide kinase, EC 2.7.1.156
   Adenosyl cobinamide + ATP -> Adenosyl cobinamide phosphate + ADP + H+  (cytoplasm)

3. Adenosyl cobinamide phosphate guanyltransferase, EC 2.7.1.156
   Adenosyl cobinamide phosphate + GTP + H+ -> Adenosine-GDP-cobinamide + Diphosphate  (cytoplasm)

4. Adenosylcobalamin 5-phosphate synthase, EC 3.1.3.73
   Adenosine-GDP-cobinamide + N1-(alpha-D-ribosyl)-5,6-dimethylbenzimidazole -> Adenosylcobalamin + GMP + H+  (cytoplasm)

5. Oxygen Independent coproporphyrinogen-III oxidase, EC 1.3.99.22
   2 S-Adenosyl-L-methionine + Coproporphyrinogen III -> 2 CO2 + 2 5-Deoxyadenosine + 2 L-methionine + Protoporphyrinogen IX  (cytoplasm)

6. alpha-ribazole 5-phosphate phosphatase, EC 3.1.3.-
   N1-(5-Phospho-alpha-D-ribosyl)-5,6-dimethylbenzimidazole + H2O -> phosphate + N1-(alpha-D-ribosyl)-5,6-dimethylbenzimidazole  (cytoplasm)
   Genes: ERR2221293.contigs.RAST.CDS.1026